One carbon pool by folate in Anaerotruncus sp. AT3 (metagenomic species pangenome msp_0297)
Subsystem of Gut microbiome atlas model msp_0297, a genome-scale metabolic model of Anaerotruncus sp. AT3 (metagenomic species pangenome msp_0297). It holds 9 reactions.
The model file names no subsystems; reactions are grouped by the subsystem or pathway that their identifiers have in BiGG, VMH, KEGG or MetaCyc, so a group may be only a fragment of its pathway.

1. 5,10-methylenetetrahydrofolate:NADP+ oxidoreductase (rxn00907), EC 1.5.1.5
   NADP + 5-10-Methylenetetrahydrofolate <-> NADPH + 5-10-Methenyltetrahydrofolate  (cytosol)

2. 5,10-Methenyltetrahydrofolate 5-hydrolase(decyclizing) (rxn01211), EC 3.5.4.9, 6.3.4.3
   H2O + 5-10-Methenyltetrahydrofolate <-> H+ + 10-Formyltetrahydrofolate  (cytosol)

3. 10-Formyltetrahydrofolate:L-methionyl-tRNA N-formyltransferase (rxn06538), EC 2.1.2.9
   10-Formyltetrahydrofolate + L-Methionyl-tRNA -> H+ + Tetrahydrofolate + N-Formylmethionyl-tRNA  (cytosol)

4. Formate:tetrahydrofolate ligase (ADP-forming) (rxn00690), EC 3.5.4.9, 6.3.4.3
   ATP + Formate + Tetrahydrofolate -> ADP + Phosphate + 10-Formyltetrahydrofolate  (cytosol)

5. 5,6,7,8-Tetrahydrofolate:NAD+ oxidoreductase (rxn14120), EC 1.5.1.3
   2 NAD + Tetrahydrofolate <-> 2 NADH + 2 H+ + Folate  (cytosol)

6. rxn03005, EC 2.1.2.2
   H2O + 5-10-Methenyltetrahydrofolate + GAR -> 2 H+ + Tetrahydrofolate + N-Formyl-GAR  (cytosol)

7. 5-methyltetrahydrofolate:NADP+ oxidoreductase (rxn00910), EC 1.5.1.20, 1.7.99.5
   NADPH + H+ + 5-10-Methylenetetrahydrofolate -> NADP + 5-Methyltetrahydrofolate  (cytosol)

8. 5-Formyltetrahydrofolate cyclo-ligase (ADP-forming) (rxn01653), EC 6.3.3.2
   ATP + 5-Formyltetrahydrofolate -> ADP + Phosphate + 5-10-Methenyltetrahydrofolate  (cytosol)

9. 5-methyltetrahydrofolate:NAD+ oxidoreductase (rxn04954), EC 1.5.1.20
   NADH + H+ + 5-10-Methylenetetrahydrofolate -> NAD + 5-Methyltetrahydrofolate  (cytosol)